A KEGG organism pathway
Organism: Mycolicibacterium vanbaalenii (Prokaryotes > Bacteria > Actinomycetota > Mycolicibacterium)
The steps and any description are KEGG's general ones. This genome's genes are matched to them by orthology.

Reactions
Dolichyl phosphate D-mannose + [Protein]-L-serine => (Man)1 (Ser/Thr)1. Dolichyl phosphate D-mannose + [Protein]-L-serine <=> Dolichyl phosphate + G13027 (R07620, EC 2.4.1.109). Catalysed by dolichyl-phosphate-mannose-protein mannosyltransferase: Mvan_4809.

The pathway described above: Mannose type O-glycan biosynthesis - Mycolicibacterium vanbaalenii
KEGG pathway mva00515
Class: Metabolism > Glycan biosynthesis and metabolism

Biosynthesis of mammalian O-mannosyl glycans is initiated by the transfer of mannose from mannose-P-Dol to serine or threonine residue, followed by extensions with N-acetylglucosamine (GlcNAc) and galactose (Gal) to generate core M1, M2 and M3 glycans. Core M1 and M2 glycans can then be further attached by fucose residues, sialic acid terminals and sulfatded glucuroinc acid terminals. Core M3 glycan is involved in the synthesis of alpha-dystroglycan, a heavily glycosylated protein found in muscle and brain tissues. Core M3 glycan contains a tandem repeat of ribitol 5-phosphate (Rbo5P) and -alpha3-GlcA-beta3-Xyl- repeating structures. Defects of genes encoding core glycans and modified core M3 glycans are associated with various congenital diseases, such as muscular dystrophies caused by reduced O-mannosylation of alpha-dystroglycan in skeletal muscles.
